# Integrated stress response (ISR) signaling pathway - Pantoea alfalfae
KEGG pathway palf04156
Organism: Pantoea alfalfae (Prokaryotes > Bacteria > Enterobacteria > Pantoea)
Projected from a reference pathway through KEGG orthologs, so not all of it need apply to this organism.
Class: Cellular Processes > Cell growth and death

[Genes]
- dnaK (K6R05_15815): molecular chaperone DnaK [K04043]
- groL (K6R05_16905): chaperonin GroEL [K04077; EC 5.6.1.7]
- htpG (K6R05_14115): molecular chaperone HtpG [K04079]
- K6R05_10895: gamma-glutamylcyclotransferase [K07232; EC 4.3.2.7]
